Quorum sensing - Desulfosarcina alkanivorans
KEGG pathway dalk02024
Organism: Desulfosarcina alkanivorans (Prokaryotes > Bacteria > Thermodesulfobacteriota > Desulfosarcina)
The steps and any description are KEGG's general ones. This genome's genes are matched to them by orthology.
Only part of this genome's gene assignments is listed here.
Class: Cellular Processes > Cellular community - prokaryotes

Quorum sensing (QS) is a regulatory system that allows bacteria to share information about cell density and adjust gene expression accordingly. All QS bacteria produce and release chemical signal molecules called autoinducers (AIs) that increase in concentration as a function of cell density. The most commonly studied AIs belong to one of the following three categories: acylated homoserine lactones, also referred to as AI-1, used by Gram-negative bacteria; peptide signals, used by Gram-positive bacteria; and AI-2, used by both Gram-negative and Gram-positive bacteria. QS can be divided into at least 4 steps: production of AIs by the bacterial cell; release of AIs, either actively or passively, into the surrounding environment; recognition of AIs by specific receptors; and leading to changes in gene regulation once they exceed a threshold concentration. The processes controlled by QS include virulence, competence, conjugation, antibiotic production, motility, sporulation, and biofilm formation.

Genes
* DSCA_19510: glutamate decarboxylase [K01580; EC 4.1.1.15]
* DSCA_10790: phospho-2-dehydro-3-deoxyheptonate aldolase [K01626; EC 2.5.1.54]
* DSCA_44660: phospho-2-dehydro-3-deoxyheptonate aldolase [K01626; EC 2.5.1.54]
* trpE (DSCA_55800): anthranilate synthase component I [K01657; EC 4.1.3.27]
* DSCA_55810: glutamine amidotransferase [K01658; EC 4.1.3.27]
* DSCA_12380: acyl-CoA ligase (AMP-forming), exosortase A system-associated [K01897; EC 6.2.1.3]
* lcfB (DSCA_13500): long-chain-fatty-acid--CoA ligase [K01897; EC 6.2.1.3]
* DSCA_16230: AMP-binding protein [K01897; EC 6.2.1.3]
* DSCA_24910: long-chain-fatty-acid--CoA ligase [K01897; EC 6.2.1.3]
* DSCA_25690: AMP-dependent synthetase [K01897; EC 6.2.1.3]
* DSCA_31350: AMP-binding protein [K01897; EC 6.2.1.3]
* DSCA_36460: long-chain-fatty-acid--CoA ligase [K01897; EC 6.2.1.3]
* DSCA_36760: long-chain-fatty-acid--CoA ligase [K01897; EC 6.2.1.3]
* DSCA_36880: acyl-CoA synthetase [K01897; EC 6.2.1.3]
* DSCA_36900: long-chain-fatty-acid--CoA ligase [K01897; EC 6.2.1.3]
* DSCA_37070: hypothetical protein [K01897; EC 6.2.1.3]
* DSCA_44910: long-chain-fatty-acid--CoA ligase [K01897; EC 6.2.1.3]
* DSCA_45740: long-chain-fatty-acid--CoA ligase [K01897; EC 6.2.1.3]
* DSCA_47950: hypothetical protein [K01897; EC 6.2.1.3]
* DSCA_51930: long-chain-fatty-acid--CoA ligase [K01897; EC 6.2.1.3]
* DSCA_28410: ABC transporter ATP-binding protein [K01995]
* DSCA_44920: ABC transporter ATP-binding protein [K01995]
* DSCA_51060: ABC transporter ATP-binding protein [K01995]
* DSCA_57580: ABC transporter ATP-binding protein [K01995]
* DSCA_17690: ABC transporter ATP-binding protein [K01996]
* DSCA_45640: ABC transporter ATP-binding protein [K01996]
* DSCA_46110: ABC transporter ATP-binding protein [K01996]
* DSCA_51050: ABC transporter ATP-binding protein [K01996]
* livM_1 (DSCA_28420): branched-chain amino acid ABC transporter permease [K01998]
* DSCA_55980: amino acid ABC transporter [K01998]
* DSCA_01110: branched-chain amino acid ABC transporter substrate-binding protein [K01999]
* DSCA_01800: branched-chain amino acid ABC transporter substrate-binding protein [K01999]
* DSCA_16370: branched chain amino acid ABC transporter substrate-binding protein [K01999]
* DSCA_24850: urea ABC transporter substrate-binding protein [K01999]
* DSCA_45600: ABC transporter substrate-binding protein [K01999]
* DSCA_50840: ABC transporter substrate-binding protein [K01999]
* DSCA_26210: ABC transporter ATP-binding protein [K02031]
* DSCA_45450: ABC transporter ATP-binding protein [K02031]
* DSCA_63740: ABC transporter ATP-binding protein [K02031]
* DSCA_26200: peptide ABC transporter ATP-binding protein [K02032]
* DSCA_46420: ABC transporter ATP-binding protein [K02032]
* DSCA_49750: peptide ABC transporter ATP-binding protein [K02032]
* DSCA_59830: oligopeptide ABC transporter ATP-binding protein [K02032]
* DSCA_01190: protein translocase subunit SecA [K03070; EC 7.4.2.8]
* secA (DSCA_33380): protein translocase subunit SecA [K03070; EC 7.4.2.8]
* DSCA_48460: hypothetical protein [K03070; EC 7.4.2.8]
* DSCA_21550: preprotein translocase subunit SecE [K03073]
* secG (DSCA_04590): preprotein translocase subunit SecG [K03075]
* secY (DSCA_21240): preprotein translocase subunit SecY [K03076]
* ffh (DSCA_57240): signal recognition particle protein [K03106; EC 3.6.5.4]
* ftsY (DSCA_12870): fused signal recognition particle receptor [K03110]
* DSCA_00720: preprotein translocase subunit YajC [K03210]
* yidC (DSCA_41330): YidC/Oxa1 family membrane protein insertase [K03217]
* DSCA_12800: hypothetical protein [K10914]
* DSCA_32550: hypothetical protein [K10914]
* DSCA_52320: hypothetical protein [K10914]
* DSCA_59870: hypothetical protein [K10914]
* DSCA_30460: riboflavin biosynthesis protein RibD [K11752; EC 3.5.4.26, 1.1.1.193]
* DSCA_14130: MBL fold hydrolase [K20257; EC 3.1.2.32]
* DSCA_25720: hypothetical protein [K20257; EC 3.1.2.32]
* DSCA_52950: large repetitive protein [K20276]
